Thiamine diphosphate biosynthesis in Duffyella gerundensis

Class: Cofactor biosynthesis. Proteins placed by automatic annotation (unreviewed entries).

Sub-pathway: 4-methyl-5-(2-phosphoethyl)-thiazole from 5-(2-hydroxyethyl)-4-methylthiazole
Step 1 of 1: hydroxyethylthiazole kinase (EC 2.7.1.50). Genes: thiM (EM595_2416, A0A0U5L1N3)
  5-(2-hydroxyethyl)-4-methylthiazole + ATP = 4-methyl-5-(2-phosphooxyethyl)-thiazole + ADP + H(+) [RHEA:24212]

Sub-pathway: thiamine phosphate from 4-amino-2-methyl-5-diphosphomethylpyrimidine and 4-methyl-5-(2-phosphoethyl)-thiazole
Step 1 of 1: thiamine phosphate synthase (EC 2.5.1.3). Genes: thiE (EM595_3246, A0A0U5L8R0)
  2-[(2R,5Z)-2-carboxy-4-methylthiazol-5(2H)-ylidene]ethyl phosphate + 4-amino-2-methyl-5-(diphosphooxymethyl)pyrimidine + 2 H(+) = thiamine phosphate + CO2 + diphosphate [RHEA:47844]
  4-methyl-5-(2-phosphooxyethyl)-thiazole + 4-amino-2-methyl-5-(diphosphooxymethyl)pyrimidine + H(+) = thiamine phosphate + diphosphate [RHEA:22328]
  2-(2-carboxy-4-methylthiazol-5-yl)ethyl phosphate + 4-amino-2-methyl-5-(diphosphooxymethyl)pyrimidine + 2 H(+) = thiamine phosphate + CO2 + diphosphate [RHEA:47848]

Sub-pathway: thiamine phosphate from thiamine
Step 1 of 1: thiamine kinase (EC 2.7.1.89). Genes: thiK (EM595_1458, A0A0U5LMX0)
  thiamine + ATP = thiamine phosphate + ADP + H(+) [RHEA:12012]

Sub-pathway: thiamine diphosphate from thiamine phosphate
Step 1 of 1: thiamine-phosphate kinase (EC 2.7.4.16). Genes: thiL (EM595_0955, A0A0U5L3X0)
  thiamine phosphate + ATP = thiamine diphosphate + ADP [RHEA:15913]

Not placed at a step:
Member: tRNA uracil 4-sulfurtransferase (EC 2.8.1.4). Genes: thiI (EM595_0961, A0A0U5E7N2)
  [ThiI sulfur-carrier protein]-S-sulfanyl-L-cysteine + a uridine in tRNA + 2 reduced [2Fe-2S]-[ferredoxin] + ATP + H(+) = [ThiI sulfur-carrier protein]-L-cysteine + a 4-thiouridine in tRNA + 2 oxidized [2Fe-2S]-[ferredoxin] + AMP + diphosphate [RHEA:24176]
  [ThiS sulfur-carrier protein]-C-terminal Gly-Gly-AMP + S-sulfanyl-L-cysteinyl-[cysteine desulfurase] + AH2 = [ThiS sulfur-carrier protein]-C-terminal-Gly-aminoethanethioate + L-cysteinyl-[cysteine desulfurase] + A + AMP + 2 H(+) [RHEA:43340]
Member: phosphomethylpyrimidine synthase (EC 4.1.99.17). Genes: thiC (EM595_3245, A0A0U5GR93)
  5-amino-1-(5-phospho-beta-D-ribosyl)imidazole + S-adenosyl-L-methionine = 4-amino-2-methyl-5-(phosphooxymethyl)pyrimidine + CO + 5'-deoxyadenosine + formate + L-methionine + 3 H(+) [RHEA:24840]
Member: thiazole synthase (EC 2.8.1.10). Genes: thiG (EM595_p0404, A0A0U5LAF6)
  [ThiS sulfur-carrier protein]-C-terminal-Gly-aminoethanethioate + 2-iminoacetate + 1-deoxy-D-xylulose 5-phosphate = [ThiS sulfur-carrier protein]-C-terminal Gly-Gly + 2-[(2R,5Z)-2-carboxy-4-methylthiazol-5(2H)-ylidene]ethyl phosphate + 2 H2O + H(+) [RHEA:26297]
Other members. Genes: thiD (EM595_2415, A0A0U5L5K1)
